# Vesicle trafficking > ER export trafficking > vesicle tethering

Organism: Petunia axillaris
Source: MapMan bin assignment (PLAZA 5.0)

Vesicle trafficking > ER export trafficking > vesicle tethering > TRAPP-I tethering complex (10):
Peaxi162Scf00057g00141, Peaxi162Scf00071g00744, Peaxi162Scf00082g00016, Peaxi162Scf00207g00743, Peaxi162Scf00357g00620, Peaxi162Scf00672g00088, Peaxi162Scf00811g00111, Peaxi162Scf01434g00020, Peaxi162Scf01475g00001, Peaxi162Scf08257g00003

Identifier: 22.1.3
Parent bin: Vesicle trafficking > ER export trafficking
Child terms with annotated genes: Vesicle trafficking > ER export trafficking > vesicle tethering > TRAPP-I tethering complex (10)
